Glycine biosynthesis in Neobacillus massiliamazoniensis

Class: Amino-acid biosynthesis. Proteins placed by automatic annotation (unreviewed entries).

Sub-pathway: glycine from L-serine
Step 1 of 1: glycine hydroxymethyltransferase (EC 2.1.2.1). Genes: glyA (BN000_02564, A0A0U1NX84)
  (6R)-5,10-methylene-5,6,7,8-tetrahydrofolate + glycine + H2O = (6S)-5,6,7,8-tetrahydrofolate + L-serine [RHEA:15481]
